L-valine biosynthesis in Methanocaldococcus vulcanius M7

Class: Amino-acid biosynthesis. Proteins placed by automatic annotation (unreviewed entries).

Sub-pathway: L-valine from pyruvate
Step 1 of 4: acetolactate synthase (EC 2.2.1.6). Genes: Metvu_1653 (C9RDX7), Metvu_1395 (C9RI46)
  2 pyruvate + H(+) = (2S)-2-acetolactate + CO2 [RHEA:25249]
Step 2 of 4: ketol-acid reductoisomerase (NADP(+)) (EC 1.1.1.86); ketol-acid reductoisomerase [NAD(P)(+)] (EC 1.1.1.383); ketol-acid reductoisomerase (NAD(+)) (EC 1.1.1.382). Genes: ilvC (Metvu_0649, C9RG06)
  (2R)-2,3-dihydroxy-3-methylbutanoate + NADP(+) = (2S)-2-acetolactate + NADPH + H(+) [RHEA:22068]
  (2R,3R)-2,3-dihydroxy-3-methylpentanoate + NADP(+) = (S)-2-ethyl-2-hydroxy-3-oxobutanoate + NADPH + H(+) [RHEA:13493]
  (2R)-2,3-dihydroxy-3-methylbutanoate + NAD(+) = (2S)-2-acetolactate + NADH + H(+) [RHEA:30627]
Step 3 of 4: dihydroxy-acid dehydratase (EC 4.2.1.9). Genes: ilvD (Metvu_1111, C9RHB7)
  (2R,3R)-2,3-dihydroxy-3-methylpentanoate = (S)-3-methyl-2-oxopentanoate + H2O [RHEA:27694]
  (2R)-2,3-dihydroxy-3-methylbutanoate = 3-methyl-2-oxobutanoate + H2O [RHEA:24809]
Step 4 of 4: branched-chain-amino-acid transaminase (EC 2.6.1.42). Genes: ilvE (Metvu_0605, C9RFW2)
  L-leucine + 2-oxoglutarate = 4-methyl-2-oxopentanoate + L-glutamate [RHEA:18321]
  L-valine + 2-oxoglutarate = 3-methyl-2-oxobutanoate + L-glutamate [RHEA:24813]
  L-isoleucine + 2-oxoglutarate = (S)-3-methyl-2-oxopentanoate + L-glutamate [RHEA:24801]
